One subsystem of AGORA2 Lachnospiraceae nov ERR2221389, a genome-scale metabolic model of Lachnospiraceae nov ERR2221389, version 2.01: 10 reactions and 13 genes.
Reactions are grouped by the subsystem they have in other AGORA2 strains.

1. Acetyl Coenzyme A C-Acetyltransferase, EC 2.3.1.9
   2 Acetyl-CoA <=> Acetoacetyl-CoA + Coenzyme A  (cytoplasm)
   Genes: ERR2221389.contigs.RAST.CDS.2072 or ERR2221389.contigs.RAST.CDS.2485 or ERR2221389.contigs.RAST.CDS.2071 or ERR2221389.contigs.RAST.CDS.396 or ERR2221389.contigs.RAST.CDS.1775 or ERR2221389.contigs.RAST.CDS.396 or ERR2221389.contigs.RAST.CDS.1775 or ERR2221389.contigs.RAST.CDS.2485

2. anthranilate synthase, EC 4.1.3.27
   chorismate + L-glutamine => anthranilate + L-glutamate + proton + Pyruvate  (cytoplasm)
   Genes: ERR2221389.contigs.RAST.CDS.557 and ERR2221389.contigs.RAST.CDS.556

3. anthranilate phosphoribosyltransferase, EC 2.4.2.18
   anthranilate + 5-Phospho-alpha-D-ribose 1-diphosphate => Diphosphate + N-(5-Phospho-D-ribosyl)anthranilate  (cytoplasm)
   Genes: ERR2221389.contigs.RAST.CDS.555

4. phosphoribosylanthranilate isomerase, EC 5.3.1.24
   N-(5-Phospho-D-ribosyl)anthranilate <=> 1-(2-Carboxyphenylamino)-1-deoxy-D-ribulose 5-phosphate  (cytoplasm)
   Genes: ERR2221389.contigs.RAST.CDS.553

5. indole-3-glycerol-phosphate synthase, EC 4.1.1.48
   1-(2-Carboxyphenylamino)-1-deoxy-D-ribulose 5-phosphate + proton => C-(3-Indolyl)-glycerol 3-phosphate + Carbon dioxide + Water  (cytoplasm)
   Genes: ERR2221389.contigs.RAST.CDS.554

6. tryptophan synthase (indoleglycerol phosphate), EC 4.2.1.20
   C-(3-Indolyl)-glycerol 3-phosphate + L-serine => Glyceraldehyde 3-phosphate + Water + L-tryptophan  (cytoplasm)
   Genes: ERR2221389.contigs.RAST.CDS.551 and ERR2221389.contigs.RAST.CDS.552

7. (1S,2R)-1-C-(indol-3-yl)glycerol 3-phosphate, EC 4.2.1.20
   C-(3-Indolyl)-glycerol 3-phosphate <=> Glyceraldehyde 3-phosphate + Indole  (cytoplasm)
   Genes: ERR2221389.contigs.RAST.CDS.552 and ERR2221389.contigs.RAST.CDS.551

8. tryptophan synthase (indole), EC 4.2.1.122, 4.2.1.20
   Indole + L-serine => Water + L-tryptophan  (cytoplasm)
   Genes: ERR2221389.contigs.RAST.CDS.551 and ERR2221389.contigs.RAST.CDS.552

9. anthranilate synthase 2, EC 4.1.3.27
   chorismate + Ammonium => anthranilate + Water + proton + Pyruvate  (cytoplasm)
   Genes: ERR2221389.contigs.RAST.CDS.556 and ERR2221389.contigs.RAST.CDS.557

10. N-Formyl-L-Kynurenine Amidohydrolase, EC 3.5.1.9
   N-formyl-L-kynurenine + Water => L-kynurenine + Formate + proton  (cytoplasm)
   Genes: ERR2221389.contigs.RAST.CDS.2459

Subsystem: Tryptophan metabolism